Triacylglycerol biosynthesis in Mycobacterium paraseoulense

Class: Glycerolipid metabolism. Proteins placed by automatic annotation (unreviewed entries).

Member: diacylglycerol O-acyltransferase (EC 2.3.1.20). Genes: BST39_26190 (A0A1X0I2Y4), BST39_24335 (A0A1X0I464), BST39_23910 (A0A1X0I536), BST39_21720 (A0A1X0I6I8), BST39_20050 (A0A1X0I7E8), BST39_17750 (A0A1X0I7S1), BST39_11040 (A0A1X0IBP1), BST39_09320 (A0A1X0IC54), BST39_10960 (A0A1X0IC79), BST39_09725 (A0A1X0IDA5), BST39_08455 (A0A1X0IDX4), BST39_05155 (A0A1X0IE39), BST39_05905 (A0A1X0IFH5), BST39_01835 (A0A1X0IGR9)
  an acyl-CoA + a 1,2-diacyl-sn-glycerol = a triacyl-sn-glycerol + CoA [RHEA:10868]
